Organism: Paludibaculum fermentans. Proteins placed by automatic annotation (unreviewed entries).

Member: 3-deoxy-8-phosphooctulonate synthase (EC 2.5.1.55). Genes: kdsA (IRI77_28020, A0A7S7NNZ7)
  D-arabinose 5-phosphate + phosphoenolpyruvate + H2O = 3-deoxy-alpha-D-manno-2-octulosonate-8-phosphate + phosphate [RHEA:14053]

Pathway: lipopolysaccharide biosynthesis (bacterial outer membrane biogenesis) in Paludibaculum fermentans.
